Organism: Lachancea mirantina. Proteins placed by automatic annotation (unreviewed entries).

Sub-pathway: UMP from uridine
Step 1 of 1: uridine/cytidine kinase (EC 2.7.1.48). Genes: LAMI_0C01728G (A0A1G4J0E4)
  uridine + ATP = UMP + ADP + H(+) [RHEA:16825]
  cytidine + ATP = CMP + ADP + H(+) [RHEA:24674]

Pathway: UMP biosynthesis via salvage pathway (pyrimidine metabolism) in Lachancea mirantina.
